Pathway: Inositol phosphate metabolism - Candidatus Malacoplasma girerdii
KEGG pathway mgj00562
Organism: Candidatus Malacoplasma girerdii (Prokaryotes > Bacteria > Mycoplasmatota > Malacoplasma)
Derived from the reference map by orthology, which does not show that the pathway is active here.
Only part of this genome's gene assignments is listed here.
Class: Metabolism > Carbohydrate metabolism

## Reactions
  Glycerone phosphate => D-Glyceraldehyde 3-phosphate. D-Glyceraldehyde 3-phosphate <=> Glycerone phosphate (R01015, EC 5.3.1.1). Catalysed by triosephosphate isomerase (TIM): tpiA (MGM1_3100).
